Molybdopterin biosynthesis in Lacisediminihabitans profunda

Class: Cofactor biosynthesis. Proteins placed by automatic annotation (unreviewed entries).

Member: molybdopterin molybdotransferase (EC 2.10.1.1). Genes: FVP33_13110 (A0A5C8UNV2), FVP33_03885 (A0A5C8UVM5)
  adenylyl-molybdopterin + molybdate = Mo-molybdopterin + AMP + H(+) [RHEA:35047]
Member: GTP 3',8-cyclase (EC 4.1.99.22). Genes: moaA (FVP33_13130, A0A5C8UR73)
  GTP + AH2 + S-adenosyl-L-methionine = (8S)-3',8-cyclo-7,8-dihydroguanosine 5'-triphosphate + 5'-deoxyadenosine + L-methionine + A + H(+) [RHEA:49576]
Member: cyclic pyranopterin monophosphate synthase (EC 4.6.1.17). Genes: moaC (FVP33_13115, A0A5C8URG2)
  (8S)-3',8-cyclo-7,8-dihydroguanosine 5'-triphosphate = cyclic pyranopterin phosphate + diphosphate [RHEA:49580]
